Organism: Pseudomonas karstica. Proteins placed by automatic annotation (unreviewed entries).

Member: aconitate hydratase (EC 4.2.1.3); 2-methylisocitrate dehydratase (EC 4.2.1.99). Genes: acnB (GIR22_22395, A0A7X2V095)
  citrate = D-threo-isocitrate [RHEA:10336]
  (2S,3R)-3-hydroxybutane-1,2,3-tricarboxylate = 2-methyl-cis-aconitate + H2O [RHEA:17941]
Member: methylisocitrate lyase (EC 4.1.3.30). Genes: prpB (GIR22_13865, A0A7X2RSN8)
  (2S,3R)-3-hydroxybutane-1,2,3-tricarboxylate = pyruvate + succinate [RHEA:16809]
Member: 2-methylcitrate dehydratase (EC 4.2.1.79). Genes: prpD (GIR22_13845, A0A7X2UZK1)
  (2S,3S)-2-methylcitrate = 2-methyl-cis-aconitate + H2O [RHEA:17725]

Pathway: propanoate degradation (organic acid metabolism) in Pseudomonas karstica.
